Glycosylphosphatidylinositol (GPI)-anchor biosynthesis - Bipolaris oryzae
KEGG pathway bor00563
Organism: Bipolaris oryzae (Eukaryotes > Fungi > Ascomycetes > Dothideomycetes)
Genes are placed on KEGG's reference pathway by orthology. The organism may not use every step.
Class: Metabolism > Glycan biosynthesis and metabolism

Cell surface proteins can be attached to the cell membrane via the glycolipid structure called glycosylphosphatidylinositol (GPI) anchor. Hundreds of GPI-anchored proteins have been identified in many eukaryotes ranging from protozoa and fungi to mammals. All protein-linked GPI anchors share a common core structure, characterized by the substructure Man (a1-4) GlcN (a1-6) myo-inositol-1P-lipid. Biosynthesis of GPI anchors proceeds in three stages: (i) preassembly of a GPI precursor in the ER membrane, (ii) attachment of the GPI to the C-terminus of a newly synthesized protein in the lumen of the ER, and (iii) lipid remodeling and/or carbohydrate side-chain modifications in the ER and the Golgi. Defects of GPI anchor biosynthesis gene result in a genetic disorder, paroxysmal nocturnal hemoglobinuria.

GPI-anchor biosynthesis, core oligosaccharide (module M00065, partly present)
1. 1-Phosphatidyl-D-myo-inositol => (GlcNAc)1 (Ino-P)1. UDP-N-acetyl-D-glucosamine + 1-Phosphatidyl-D-myo-inositol <=> UDP + G00143 (R05916, EC 2.4.1.198). Catalysed by phosphatidylinositol N-acetylglucosaminyltransferase subunit A: COCMIDRAFT_5328; phosphatidylinositol N-acetylglucosaminyltransferase subunit H: COCMIDRAFT_30591; phosphatidylinositol N-acetylglucosaminyltransferase subunit Q: COCMIDRAFT_34131; phosphatidylinositol N-acetylglucosaminyltransferase subunit P: COCMIDRAFT_9475; dolichol phosphate-mannose biosynthesis regulatory protein: COCMIDRAFT_93637.
2. (GlcNAc)1 (Ino-P)1 => (GlcN)1 (Ino-P)1. G00143 + H2O <=> G00144 + Acetate (R05917, EC 3.5.1.89). Catalysed by N-acetylglucosaminylphosphatidylinositol deacetylase: COCMIDRAFT_90591.
3. (GlcN)1 (Ino-P)1 => (GlcN)1 (Ino(acyl)-P)1. G00144 + Palmitoyl-CoA <=> G00145 + CoA (R05918, EC 2.3.-.-). Catalysed by glucosaminylphosphatidylinositol acyltransferase: COCMIDRAFT_34688.
4. (GlcN)1 (Ino(acyl)-P)1 => (GlcN)1 (Ino(acyl)-P)1 (Man)1. Dolichyl phosphate D-mannose + G00145 <=> Dolichyl phosphate + G00146 (R05919, EC 2.4.1.-). Catalysed by GPI mannosyltransferase 1 subunit M: COCMIDRAFT_100708.
5. (GlcN)1 (Ino(acyl)-P)1 (Man)1 <=> (GlcN)1 (Ino(acyl)-P)1 (Man)2. G00146 + Dolichyl phosphate D-mannose <=> G13128 + Dolichyl phosphate (R12350, EC 2.4.1.-). Catalysed by GPI mannosyltransferase 2: COCMIDRAFT_36460.
6. (GlcN)1 (Ino(acyl)-P)1 (Man)2 <=> (GlcN)1 (Ino(acyl)-P)1 (Man)2 (EtN)1 (P)1. G13128 + Phosphatidylethanolamine <=> G00148 + 1,2-Diacyl-sn-glycerol (R12351, EC 2.7.-.-). Catalysed by GPI ethanolamine phosphate transferase 1: COCMIDRAFT_10190.
7. (GlcN)1 (Ino(acyl)-P)1 (Man)2 (EtN)1 (P)1 => (GlcN)1 (Ino(acyl)-P)1 (Man)3 (EtN)1 (P)1. Dolichyl phosphate D-mannose + G00148 <=> Dolichyl phosphate + G00149 (R05922, EC 2.4.1.-). Catalysed by GPI mannosyltransferase 3: COCMIDRAFT_7469.
8. (GlcN)1 (Ino(acyl)-P)1 (Man)3 (EtN)1 (P)1 => (GlcN)1 (Ino(acyl)-P)1 (Man)3 (EtN)2 (P)2. Phosphatidylethanolamine + G00149 <=> 1,2-Diacyl-sn-glycerol + G13044 (R08107, EC 2.7.-.-). Catalysed by GPI ethanolamine phosphate transferase 2/3 subunit F: COCMIDRAFT_3712; GPI ethanolamine phosphate transferase 3 subunit O: COCMIDRAFT_94768.
9. (GlcN)1 (Ino(acyl)-P)1 (Man)3 (EtN)2 (P)2 => (GlcN)1 (Ino(acyl)-P)1 (Man)3 (EtN)3 (P)3. Phosphatidylethanolamine + G13044 <=> 1,2-Diacyl-sn-glycerol + G13152 (R12702, EC 2.7.-.-). Catalysed by GPI ethanolamine phosphate transferase 2/3 subunit F: COCMIDRAFT_3712; ethanolamine phosphate transferase 2 subunit G: COCMIDRAFT_28577.

GPI-anchor remodeling (module M00983, partly present)
1. C22970 => C22971. C22970 + H2O <=> C22971 + Hexadecanoic acid (R13398, EC 3.-.-.-). Catalysed by GPI inositol-deacylase: COCMIDRAFT_8518.
2. C22971 => C22963. C22971 + H2O <=> C22963 + Ethanolamine phosphate (R13399, EC 3.1.-.-). Catalysed by ethanolamine phosphate phosphodiesterase: COCMIDRAFT_86508, COCMIDRAFT_96400.
3. C22963 => C22964. C22963 + H2O <=> C22964 + Unsaturated fatty acid (R13394, EC 3.1.1.-). Catalysed by post-GPI attachment to proteins factor 3: COCMIDRAFT_94290.
4. C22964 => C22965. Reaction R13396. No gene is listed for this step.

Further reactions
- Dolichyl phosphate D-mannose + (GlcN)1 (Ino(acyl)-P)1 (Man)3 (EtN)1 (P)1 => (GlcN)1 (Ino(acyl)-P)1 (Man)4 (EtN)1 (P)1. Dolichyl phosphate D-mannose + G00149 <=> Dolichyl phosphate + G00140 (R07129, EC 2.4.1.-). Catalysed by GPI mannosyltransferase 4: COCMIDRAFT_7614.
- (GlcN)1 (Ino(acyl)-P)1 (Man)4 (EtN)1 (P)1 + Phosphatidylethanolamine => (GlcN)1 (Ino(acyl)-P)1 (Man)4 (EtN)2 (P)2. Phosphatidylethanolamine + G00140 <=> 1,2-Diacyl-sn-glycerol + G00141 (R05923, EC 2.7.-.-). Catalysed by GPI ethanolamine phosphate transferase 2/3 subunit F: COCMIDRAFT_3712; GPI ethanolamine phosphate transferase 3 subunit O: COCMIDRAFT_94768.
- (GlcN)1 (Ino(acyl)-P)1 (Man)4 (EtN)2 (P)2 + Phosphatidylethanolamine => (GlcN)1 (Ino(acyl)-P)1 (Man)4 (EtN)3 (P)3. Phosphatidylethanolamine + G00141 <=> 1,2-Diacyl-sn-glycerol + G00151 (R05924, EC 2.7.-.-). Catalysed by GPI ethanolamine phosphate transferase 2/3 subunit F: COCMIDRAFT_3712; ethanolamine phosphate transferase 2 subunit G: COCMIDRAFT_28577.
- C22972 => Hexadecanoic acid + C22966. C22972 + H2O <=> C22966 + Hexadecanoic acid (R12687, EC 3.-.-.-). Catalysed by GPI inositol-deacylase: COCMIDRAFT_8518.
- C22966 => C22967. C22966 + H2O <=> C22967 + Unsaturated fatty acid (R13395, EC 3.1.1.-). Catalysed by post-GPI attachment to proteins factor 3: COCMIDRAFT_94290.
- Cerotoyl-CoA + C22967 => C22968. C22967 + Cerotoyl-CoA <=> C22968 + CoA (R13397). Catalysed by membrane-bound O-acyltransferase GUP1_2: COCMIDRAFT_105651.

Other genes on the map
- COCMIDRAFT_35998: hypothetical protein [K05289]
- COCMIDRAFT_29729: hypothetical protein [K05290]
- COCMIDRAFT_88394: hypothetical protein [K05291]
- COCMIDRAFT_103244: hypothetical protein [K05292]
- COCMIDRAFT_35345: hypothetical protein [K05293]
- COCMIDRAFT_4531: hypothetical protein [K27881]
